Selenocysteinyl-tRNA(Sec) biosynthesis in Geopseudomonas guangdongensis

Class: Aminoacyl-tRNA biosynthesis. Proteins placed by automatic annotation (unreviewed entries).

Sub-pathway: L-seryl-tRNA(Sec) from L-serine and tRNA(Sec)
Step 1 of 1: serine--tRNA ligase (EC 6.1.1.11). Genes: serS (SAMN05216580_2710, A0A1H2I4E1)
  tRNA(Sec) + L-serine + ATP = L-seryl-tRNA(Sec) + AMP + diphosphate + H(+) [RHEA:42580]
  tRNA(Ser) + L-serine + ATP = L-seryl-tRNA(Ser) + AMP + diphosphate + H(+) [RHEA:12292]
